Organism: Zostera marina
Source: MapMan bin assignment (PLAZA 5.0)

Genes assigned to this bin (1):
- Zosma03g06010

MapMan bin: RNA processing > pre-mRNA splicing > U6-associated LSm accessory ribonucleoprotein complex > component LSm5
Identifier: 16.2.3.5
Parent bin: RNA processing > pre-mRNA splicing > U6-associated LSm accessory ribonucleoprotein complex
